Citric acid cycle in Achromobacter xylosoxidans ERR2221247
Subsystem of AGORA2 Achromobacter xylosoxidans ERR2221247, a genome-scale metabolic model of Achromobacter xylosoxidans ERR2221247, version 2.01. It holds 23 reactions and 23 genes.

- FADH2 + Ubiquinone-8 ⇌ FAD + Ubiquinol-8 in the cytosol. succinate dehyrdogenase (EC 1.3.99.1), encoded by (ERR2221247.contigs.RAST.CDS.5344 and ERR2221247.contigs.RAST.CDS.5345) or ERR2221247.contigs.RAST.CDS.5342 or ERR2221247.contigs.RAST.CDS.5343. MetaNetX MNXR84240.
- 3-Carboxy-1-hydroxypropyl-ThPP + lipoamide ⇌ S-Succinyldihydrolipoamide + Thiamine diphosphate in the cytosol. 3-Carboxy-1-hydroxypropyl-ThPP:lipoamide (EC 1.2.4.2), encoded by ERR2221247.contigs.RAST.CDS.5358. MetaNetX MNXR79613.
- 2-Oxoglutarate + H+ + Thiamine diphosphate → 3-Carboxy-1-hydroxypropyl-ThPP + CO2 in the cytosol. 2-oxoglutarate dehydrogenase (EC 1.2.4.2), encoded by ERR2221247.contigs.RAST.CDS.5358. MetaNetX MNXR70375.
- Citrate ⇌ cis-Aconitate + H2O in the cytosol. aconitase (half-reaction A, Citrate hydro-lyase) (EC 4.2.1.3), encoded by ERR2221247.contigs.RAST.CDS.534 or ((ERR2221247.contigs.RAST.CDS.3983 or ERR2221247.contigs.RAST.CDS.2433) and ERR2221247.contigs.RAST.CDS.3983). MetaNetX MNXR443.
- cis-Aconitate + H2O ⇌ Isocitrate in the cytosol. aconitase (half-reaction B, Isocitrate hydro-lyase) (EC 4.2.1.3), encoded by ERR2221247.contigs.RAST.CDS.534 or (ERR2221247.contigs.RAST.CDS.3983 and (ERR2221247.contigs.RAST.CDS.2433 or ERR2221247.contigs.RAST.CDS.3983)). MetaNetX MNXR30609.
- Isocitrate + NAD+ → 2-Oxoglutarate + CO2 + NADH in the cytosol. isocitrate dehydrogenase NAD irreversible, no gene assigned.
- Isocitrate + NADP+ → 2-Oxoglutarate + CO2 + NADPH in the cytosol. Isocitrate Dehydrogenase (NADP) (EC 1.1.1.42), no gene assigned.
- Isocitrate → glyoxylate + Succinate in the cytosol. Isocitrate lyase (EC 4.1.3.1), encoded by ERR2221247.contigs.RAST.CDS.332. MetaNetX MNXR31733.
- FAD + Succinate ⇌ FADH2 + Fumarate in the cytosol. succinate dehydrogenase (EC 1.3.5.2), encoded by ERR2221247.contigs.RAST.CDS.5342 or ERR2221247.contigs.RAST.CDS.5343 or (ERR2221247.contigs.RAST.CDS.5345 and ERR2221247.contigs.RAST.CDS.5344 and unknown gene). MetaNetX MNXR82874.
- Fumarate + Menaquinol 8 → Menaquinone 8 + Succinate in the cytosol. fumarate reductase (EC 1.3.99.1), encoded by ERR2221247.contigs.RAST.CDS.5344 or (ERR2221247.contigs.RAST.CDS.5343 and unknown genes and ERR2221247.contigs.RAST.CDS.5342 and unknown genes or (ERR2221247.contigs.RAST.CDS.5344 and ERR2221247.contigs.RAST.CDS.5345). MetaNetX MNXR26704.
- L-malate + Menaquinone 8 → Menaquinol 8 + Oxaloacetate in the cytosol. Malate dehydrogenase (menaquinone 8 as acceptor) (EC 1.1.5.4), encoded by ERR2221247.contigs.RAST.CDS.4393. MetaNetX MNXR26688.
- Acetyl-CoA + H2O + Oxaloacetate → Citrate + CoA + H+ in the cytosol. citrate synthase (EC 2.3.3.1, 2.3.3.16, 2.3.3.3), no gene assigned.
- Citrate → Acetate + Oxaloacetate in the cytosol. Citrate Lyase (EC 4.1.3.6), no gene assigned. Rhea 10763; KEGG R00362; MetaNetX MNXR96731.
- L-malate + NAD+ ⇌ H+ + NADH + Oxaloacetate in the cytosol. Malate Dehydrogenase (EC 1.1.1.299, 1.1.1.37), encoded by ERR2221247.contigs.RAST.CDS.5340 or ERR2221247.contigs.RAST.CDS.6121 or ERR2221247.contigs.RAST.CDS.1675. Rhea 21435; KEGG R00342; MetaNetX MNXR101439.
- Citrate + CoA + H+ ⇌ Acetyl-CoA + H2O + Oxaloacetate in the cytosol. Oxaloacetate synthase, reversible (EC 2.3.3.1, 2.3.3.3, 4.1.3.7), encoded by ERR2221247.contigs.RAST.CDS.663 or ERR2221247.contigs.RAST.CDS.5347 or ERR2221247.contigs.RAST.CDS.4741. MetaNetX MNXR1298.
- Ubiquinone-8 + Succinate → Fumarate + Ubiquinol-8 in the cytosol. succinate dehydrogenase (irreversible) (EC 1.3.5.2), encoded by ERR2221247.contigs.RAST.CDS.5344 or (unknown gene and ERR2221247.contigs.RAST.CDS.5343 and unknown gene and ERR2221247.contigs.RAST.CDS.5342 and unknown genes or (ERR2221247.contigs.RAST.CDS.5344 and ERR2221247.contigs.RAST.CDS.5345). MetaNetX MNXR69008.
- 2-Demethylmenaquinol 8 + Fumarate → 2-Demethylmenaquinone 8 + Succinate in the cytosol. fumarate reductase (EC 1.3.99.1), encoded by ERR2221247.contigs.RAST.CDS.5344 or (ERR2221247.contigs.RAST.CDS.5342 and unknown genes and ERR2221247.contigs.RAST.CDS.5343 and unknown gene) or (ERR2221247.contigs.RAST.CDS.5344 and ERR2221247.contigs.RAST.CDS.5345). MetaNetX MNXR69006.
- ATP + CoA + Succinate ⇌ ADP + phosphate + Succinyl-CoA in the cytosol. succinyl-CoA synthetase (ADP-forming) (EC 6.2.1.5), encoded by ERR2221247.contigs.RAST.CDS.5566 and ERR2221247.contigs.RAST.CDS.5567. MetaNetX MNXR4958.
- dihydrolipoamide + Succinyl-CoA → S-Succinyldihydrolipoamide + CoA in the cytosol. succinyl-CoA:enzyme N6-(dihydrolipoyl)lysine S-succinyltransferase, irreversible, encoded by ERR2221247.contigs.RAST.CDS.5359.
- Fumarate + Ubiquinol-8 → Ubiquinone-8 + Succinate in the cytosol. fumarate reductase (EC 1.3.99.1), no gene assigned.
- Fumarate + H2O ⇌ L-malate in the cytosol. Fumarase (EC 4.2.1.2), encoded by (ERR2221247.contigs.RAST.CDS.671 or ERR2221247.contigs.RAST.CDS.3038 or ERR2221247.contigs.RAST.CDS.4016) or ERR2221247.contigs.RAST.CDS.3007. Rhea 12463; KEGG R01082; MetaNetX MNXR99705.
- FAD + L-malate → FADH2 + Oxaloacetate in the cytosol. (S)-Malate:FAD oxidoreductase, irreversible, encoded by ERR2221247.contigs.RAST.CDS.4393.
- L-malate + Ubiquinone-8 → Oxaloacetate + Ubiquinol-8 in the cytosol. Malate dehydrogenase (ubiquinone 8 as acceptor) (EC 1.1.5.4), encoded by ERR2221247.contigs.RAST.CDS.4393. MetaNetX MNXR69427.

Genes: ERR2221247.contigs.RAST.CDS.5358, ERR2221247.contigs.RAST.CDS.534, ERR2221247.contigs.RAST.CDS.3983, ERR2221247.contigs.RAST.CDS.2433, ERR2221247.contigs.RAST.CDS.5344, ERR2221247.contigs.RAST.CDS.5343, ERR2221247.contigs.RAST.CDS.5342, ERR2221247.contigs.RAST.CDS.5345, ERR2221247.contigs.RAST.CDS.671, ERR2221247.contigs.RAST.CDS.3038, ERR2221247.contigs.RAST.CDS.4016, ERR2221247.contigs.RAST.CDS.3007, ERR2221247.contigs.RAST.CDS.332, ERR2221247.contigs.RAST.CDS.4393, ERR2221247.contigs.RAST.CDS.5340, ERR2221247.contigs.RAST.CDS.6121, ERR2221247.contigs.RAST.CDS.1675, ERR2221247.contigs.RAST.CDS.663, ERR2221247.contigs.RAST.CDS.5347, ERR2221247.contigs.RAST.CDS.4741, ERR2221247.contigs.RAST.CDS.5566, ERR2221247.contigs.RAST.CDS.5567, ERR2221247.contigs.RAST.CDS.5359